One subsystem of EMBL GEMs Crocosphaera watsonii WH 8501, a genome-scale metabolic model of Crocosphaera watsonii WH 8501: 7 reactions and 5 genes.
The model file names no subsystems; reactions are grouped by the subsystem or pathway that their identifiers have in BiGG, VMH, KEGG or MetaCyc, so a group may be only a fragment of its pathway.

- Allantoin + H2O → Allantoate + H+ in the cytosol. Allantoinase (EC 3.5.2.5), no gene assigned.
- 2-Oxoglutarate + L-Glutamine + 2 H+ + 2 Reduced ferredoxin → 2 L-Glutamate + 2 Oxidized ferredoxin in the cytosol. L-glutamate ferredoxin oxidoreductase (EC 1.4.7.1), encoded by WP_007303982.1.
- CO2 + 5,10-Methylenetetrahydrofolate + Nicotinamide adenine dinucleotide - reduced + Ammonium → Glycine + Nicotinamide adenine dinucleotide + 5,6,7,8-Tetrahydrofolate in the cytosol. GLYCL 2 (EC 2.1.2.10), encoded by gcvT.
- 2 H+ + Nitrate + 2 Reduced ferredoxin → H2O + Nitrite + 2 Oxidized ferredoxin in the cytosol. Ferredoxin-nitrate reductase (EC 1.7.7.2), encoded by WH8501_RS21460.
- 8 H+ + Nitrite + 6 Reduced ferredoxin → 2 H2O + Ammonium + 6 Oxidized ferredoxin in the cytosol. Ferredoxin-Nitrite Reductase (EC 1.7.7.1), encoded by WH8501_RS24875.
- 3 Menaquinol 8 [cytosol] + 2 H+ [periplasm] + Nitrite [periplasm] → 3 Menaquinone 8 [cytosol] + 2 H2O [periplasm] + Ammonium [periplasm]. Nitrite Reductase (Menaquinole-8, periplasm), no gene assigned.
- 2 H+ + H2O + (-)-Ureidoglycolate → CO2 + Glyoxylate + 2 Ammonium in the cytosol. Ureidoglycolate hydrolase (EC 3.5.3.19), encoded by WH8501_RS03130.

Subsystem: Nitrogen metabolism